Biosynthesis of various plant secondary metabolites - Pyrococcus abyssi
KEGG pathway pab00999
Organism: Pyrococcus abyssi (Prokaryotes > Archaea > Methanobacteriota > Pyrococcus)
Projected from a reference pathway through KEGG orthologs, so not all of it need apply to this organism.
Class: Metabolism > Biosynthesis of other secondary metabolites

Reactions:
  L-Methionine => S-Adenosyl-L-methionine. Orthophosphate + Diphosphate + S-Adenosyl-L-methionine <=> ATP + L-Methionine + H2O (R00177, EC 2.5.1.6). Catalysed by S-adenosylmethionine synthetase: PAB2094.
  3-Dehydroshikimate => 3,5-Dehydroshikimate. 3-Dehydroshikimate + NADP+ <=> 3,5-Dehydroshikimate + NADPH + H+ (R12885, EC 1.1.1.25). Catalysed by shikimate dehydrogenase: aroE (PAB0300).
